A KEGG organism pathway
Organism: Colletotrichum fioriniae (Eukaryotes > Fungi > Ascomycetes > Sordariomycetes)
Derived from the reference map by orthology, which does not show that the pathway is active here.

Reaction sequence 1 (genes listed for only part of it):
1. D-Glucose 1-phosphate => UDP-glucose. Reaction R00289. No gene is listed for this step.
2. UDP-glucose => UDP-glucuronate. UDP-glucose + H2O + 2 NAD+ <=> UDP-glucuronate + 2 NADH + 2 H+ (R00286, EC 1.1.1.22). Catalysed by UDPglucose 6-dehydrogenase: CFIO01_03916.
3. UDP-glucuronate <=> beta-D-Glucuronoside. Reaction R01383. No gene is listed for this step.
4. beta-D-Glucuronoside => D-Glucuronate. H2O + beta-D-Glucuronoside <=> D-Glucuronate + Alcohol (R01478, EC 3.2.1.31). Catalysed by beta-glucuronidase: CFIO01_01005.
5. D-Glucuronate <=> L-Gulonate. L-Gulonate + NADP+ <=> D-Glucuronate + NADPH + H+ (R01481, EC 1.1.1.2). Catalysed by alcohol dehydrogenase (NADP+): CFIO01_05297, CFIO01_04772, CFIO01_05139, CFIO01_02831, CFIO01_00761, CFIO01_05735, CFIO01_09206.
6. L-Gulonate <=> L-Gulono-1,4-lactone. L-Gulono-1,4-lactone + H2O <=> L-Gulonate (R02933, EC 3.1.1.17). Catalysed by gluconolactonase: CFIO01_13063, CFIO01_09202, CFIO01_04090, CFIO01_10442, CFIO01_12614, CFIO01_08322, CFIO01_07919.
7. L-Gulono-1,4-lactone => Ascorbate. L-Gulono-1,4-lactone + Oxygen <=> L-xylo-Hexulonolactone + Hydrogen peroxide (R03184, EC 1.1.3.8). Catalysed by L-gulonolactone oxidase: CFIO01_02936. Then: Ascorbate <=> L-xylo-Hexulonolactone (R00647). Non-enzymatic. Alternatively: L-Gulono-1,4-lactone + Oxygen <=> Ascorbate + Hydrogen peroxide (R10053, EC 1.1.3.8). Catalysed by L-gulonolactone oxidase: CFIO01_02936.

Further reactions:
- myo-Inositol => D-Glucuronate. myo-Inositol + Oxygen <=> D-Glucuronate + H2O (R01184, EC 1.13.99.1). Catalysed by inositol oxygenase: CFIO01_03925, CFIO01_13266.
- D-Glucuronolactone <=> D-Glucarate. D-Glucuronolactone + NAD+ + 2 H2O <=> D-Glucarate + NADH + H+ (R02957, EC 1.2.1.3). Catalysed by aldehyde dehydrogenase (NAD+): CFIO01_04319, CFIO01_06659, CFIO01_01939, CFIO01_00877, CFIO01_07712, CFIO01_00375.
- D-Glucarate <=> 5-Dehydro-4-deoxy-D-glucarate. D-Glucarate <=> 5-Dehydro-4-deoxy-D-glucarate + H2O (R02752, EC 4.2.1.40). Catalysed by glucarate dehydratase: CFIO01_06253.
- 2,5-Dioxopentanoate <=> 2-Oxoglutarate. 2,5-Dioxopentanoate + NADP+ + H2O <=> 2-Oxoglutarate + NADPH + H+ (R00264, EC 1.2.1.3). Catalysed by aldehyde dehydrogenase (NAD+): CFIO01_04319, CFIO01_06659, CFIO01_01939, CFIO01_00877, CFIO01_07712, CFIO01_00375.
- D-Glucarate <=> 2-Dehydro-3-deoxy-D-glucarate. D-Glucarate <=> 2-Dehydro-3-deoxy-D-glucarate + H2O (R08056, EC 4.2.1.40). Catalysed by glucarate dehydratase: CFIO01_06253.
- D-Arabinono-1,4-lactone => Dehydro-D-arabinono-1,4-lactone. D-Arabinono-1,4-lactone + Oxygen <=> Dehydro-D-arabinono-1,4-lactone + Hydrogen peroxide (R02715, EC 1.1.3.37). Catalysed by D-arabinono-1,4-lactone oxidase: CFIO01_11235.

Compounds on the reference map, across all species:
Pyruvate; 2-Oxoglutarate; UDP-glucose; Ascorbate; GDP-mannose; myo-Inositol; UDP-glucuronate; D-Glucuronate; D-Arabinose; D-Xylulose 5-phosphate; L-Arabinose; D-Galacturonate; 2,5-Dioxopentanoate; L-Arabinonate; D-Tagaturonate; UDP-D-galacturonate; 3-Dehydro-L-gulonate; D-Arabinono-1,4-lactone; 5-Dehydro-4-deoxy-D-glucarate; 2-Dehydro-3-deoxy-L-arabinonate; L-Gulonate; D-Glucarate; D-Arabinonate; D-Galactarate; L-Gulono-1,4-lactone; Monodehydroascorbate; L-Ribulose 5-phosphate; L-Arabinono-1,4-lactone; L-Galactono-1,4-lactone; 2-Hydroxy-3-oxopropanoate; Threonate; L-Galactose; GDP-L-galactose; D-Glucuronolactone; beta-D-Glucuronoside; 3-Dehydro-L-threonate; L-xylo-Hexulonolactone; L-Xylulose 5-phosphate; 2-Dehydro-3-deoxy-D-xylonate; 2-Dehydro-3-deoxy-D-glucarate; 1-Phospho-alpha-D-galacturonate; (4R,5S)-4,5,6-Trihydroxy-2,3-dioxohexanoate; D-Glucuronate 1-phosphate; L-Xylonate; L-Lyxonate; Dehydroascorbate; Dehydro-D-arabinono-1,4-lactone; 3-Dehydro-L-gulonate 6-phosphate; L-Gulose; L-Gulose 1-phosphate; GDP-L-gulose; beta-L-Galactose 1-phosphate; L-Galactonate; L-Ascorbate 6-phosphate; D-Galactaro-1,5-lactone; D-Galactaro-1,4-lactone; L-Galactono-1,5-lactone

This pathway is Ascorbate and aldarate metabolism - Colletotrichum fioriniae.
KEGG pathway cfj00053
Class: Metabolism > Carbohydrate metabolism

Related pathways:
- Citrate cycle (TCA cycle); Pentose and glucuronate interconversions; Fructose and mannose metabolism; Amino sugar and nucleotide sugar metabolism; Glyoxylate and dicarboxylate metabolism
